Fatty acid beta-oxidation in Pseudomonas kairouanensis

Class: Lipid metabolism. Proteins placed by automatic annotation (unreviewed entries).

Member: enoyl-CoA hydratase (EC 4.2.1.17); 3-hydroxyacyl-CoA dehydrogenase (EC 1.1.1.35); 3-hydroxybutyryl-CoA epimerase (EC 5.1.2.3); Delta(3)-Delta(2)-enoyl-CoA isomerase (EC 5.3.3.8). Genes: fadB (DYL59_06330, A0A4Z0AYU9)
  a (3S)-3-hydroxyacyl-CoA = a (2E)-enoyl-CoA + H2O [RHEA:16105]
  a (3S)-3-hydroxyacyl-CoA + NAD(+) = a 3-oxoacyl-CoA + NADH + H(+) [RHEA:22432]
  a 4-saturated-(3S)-3-hydroxyacyl-CoA = a (3E)-enoyl-CoA + H2O [RHEA:20724]
  (3S)-3-hydroxybutanoyl-CoA = (3R)-3-hydroxybutanoyl-CoA [RHEA:21760]
  a (3E)-enoyl-CoA = a 4-saturated (2E)-enoyl-CoA [RHEA:45228]
  a (3Z)-enoyl-CoA = a 4-saturated (2E)-enoyl-CoA [RHEA:45900]
Member: long-chain-acyl-CoA dehydrogenase (EC 1.3.8.8); medium-chain acyl-CoA dehydrogenase (EC 1.3.8.7). Genes: DYL59_08205 (A0A4Z0AVP2), DYL59_03635 (A0A4Z0B0N3)
  a long-chain 2,3-saturated fatty acyl-CoA + oxidized [electron-transfer flavoprotein] + H(+) = a long-chain (2E)-enoyl-CoA + reduced [electron-transfer flavoprotein] [RHEA:17721]
  a medium-chain 2,3-saturated fatty acyl-CoA + oxidized [electron-transfer flavoprotein] + H(+) = a medium-chain (2E)-enoyl-CoA + reduced [electron-transfer flavoprotein] [RHEA:14477]
Member: acetyl-CoA C-acyltransferase (EC 2.3.1.16). Genes: fadA (DYL59_06335, A0A4Z0AY33)
  an acyl-CoA + acetyl-CoA = a 3-oxoacyl-CoA + CoA [RHEA:21564]
Member: 3-hydroxyacyl-CoA dehydrogenase (EC 1.1.1.35). Genes: DYL59_24490 (A0A4Z0AG80)
  a (3S)-3-hydroxyacyl-CoA + NAD(+) = a 3-oxoacyl-CoA + NADH + H(+) [RHEA:22432]
Other members. Genes: DYL59_05000 (A0A4Z0AY05)
